One subsystem of EMBL GEMs Thalassobacillus devorans MSP14, a genome-scale metabolic model of Thalassobacillus devorans MSP14: 67 reactions and 36 genes.
The model file names no subsystems; reactions are grouped by the subsystem or pathway that their identifiers have in BiGG, VMH, KEGG or MetaCyc, so a group may be only a fragment of its pathway.

- 2 D-Alanine + ATP ⇌ ADP + D-Alanyl-D-alanine + H+ + Phosphate in the cytosol. D-alanine-D-alanine ligase (reversible) (EC 6.3.2.4), encoded by WP_028783061.1.
- D-Alanyl-D-alanine + ATP + UDP-N-acetylmuramoyl-L-alanyl-D-gamma-glutamyl-meso-2,6-diaminopimelate → ADP + H+ + Phosphate + UDP-N-acetylmuramoyl-L-alanyl-D-glutamyl-meso-2,6-diaminopimeloyl-D-alanyl-D-alanine in the cytosol. UDP-N-acetylmuramoyl-L-alanyl-D-glutamyl-meso-2,6-diaminopimeloyl-D-alanyl-D-alanine synthetase (EC 6.3.2.10), encoded by WP_028782685.1.
- Undecaprenyl phosphate + UDP-N-acetylmuramoyl-L-alanyl-D-glutamyl-meso-2,6-diaminopimeloyl-D-alanyl-D-alanine → Undecaprenyl-diphospho-N-acetylmuramoyl-L-alanyl-D-glutamyl-meso-2,6-diaminopimeloyl-D-alanyl-D-alanine + UMP in the cytosol. Phospho-N-acetylmuramoyl-pentapeptide-transferase (meso-2,6-diaminopimelate) (EC 2.7.8.13), encoded by WP_028782686.1.
- UDP-N-acetyl-D-glucosamine + Undecaprenyl-diphospho-N-acetylmuramoyl-L-alanyl-D-glutamyl-meso-2,6-diaminopimeloyl-D-alanyl-D-alanine → H+ + Undecaprenyl-diphospho-N-acetylmuramoyl-(N-acetylglucosamine)-L-ala-D-glu-meso-2,6-diaminopimeloyl-D-ala-D-ala + UDP in the cytosol. UDP-N-acetylglucosamine-N-acetylmuramyl-(pentapeptide)pyrophosphoryl-undecaprenol N-acetylglucosamine transferase (EC 2.4.1.227), encoded by WP_028781866.1.
- Undecaprenyl-diphospho-N-acetylmuramoyl-(N-acetylglucosamine)-L-ala-D-glu-meso-2,6-diaminopimeloyl-D-ala-D-ala [cytosol] ⇌ Undecaprenyl-diphospho-N-acetylmuramoyl-(N-acetylglucosamine)-L-ala-D-glu-meso-2,6-diaminopimeloyl-D-ala-D-ala [extracellular space]. PBP substrate translocator, encoded by WP_037985663.1.
- Two linked disacharide pentapeptide murein units (uncrosslinked, middle of chain) + Undecaprenyl-diphospho-N-acetylmuramoyl-(N-acetylglucosamine)-L-ala-D-glu-meso-2,6-diaminopimeloyl-D-ala-D-ala → H+ + Three linked disacharide pentapeptide murein units (uncrosslinked, middle of chain) + Undecaprenyl diphosphate in the extracellular space. Murein polymerizing transglycosylase 2 (three linked units), encoded by WP_051353136.1.
- Three linked disacharide pentapeptide murein units (uncrosslinked, middle of chain) → 2 D-Alanine + Three disacharide linked murein units (pentapeptide crosslinked tetrapeptide (A2pm->D-ala) tetrapeptide corsslinked tetrapeptide (A2pm->D-ala)) (middle of chain) in the extracellular space. Murein crosslinking transpeptidase 1A:(A2pm->D-ala) (periplasm), encoded by WP_051353136.1.
- H2O + Three disacharide linked murein units (pentapeptide crosslinked tetrapeptide (A2pm->D-ala) tetrapeptide corsslinked tetrapeptide (A2pm->D-ala)) (middle of chain) → D-Alanine + Three disacharide linked murein units (tetrapeptide crosslinked tetrapeptide (A2pm->D-ala) & tetrapeptide corsslinked tetrapeptide (A2pm->D-ala)) (middle of chain) in the extracellular space. Murein D,D-carboxypeptidase (murein5px4px4p) (periplasm) (EC 3.4.16.4), encoded by WP_028783104.1 or WP_037985955.1.
- H2O + Undecaprenyl diphosphate → H+ + Phosphate + Undecaprenyl phosphate in the extracellular space. Undecaprenyl-diphosphatase (periplasm), encoded by WP_028782040.1.
- 2 Undecaprenyl-diphospho-N-acetylmuramoyl-(N-acetylglucosamine)-L-ala-D-glu-meso-2,6-diaminopimeloyl-D-ala-D-ala → 2 H+ + Two linked disacharide pentapeptide murein units (uncrosslinked, middle of chain) + 2 Undecaprenyl diphosphate in the extracellular space. Murein polymerizing transglycosylase, encoded by WP_051353136.1.
- Two linked disacharide pentapeptide murein units (uncrosslinked, middle of chain) → D-Alanine + Two disacharide linked murein units, pentapeptide crosslinked tetrapeptide (A2pm->D-ala) (middle of chain) in the extracellular space. Murein crosslinking transpeptidase 1A:(A2pm->D-ala) (periplasm), encoded by WP_051353136.1.
- H2O + Two disacharide linked murein units, pentapeptide crosslinked tetrapeptide (A2pm->D-ala) (middle of chain) → D-Alanine + Two disacharide linked murein units, tetrapeptide corsslinked tetrapeptide (A2pm->D-ala) (middle of chain) in the extracellular space. Murein D,D-carboxypeptidase (murein5px4p) (periplasm) (EC 3.4.16.4), encoded by WP_028783104.1 or WP_037985955.1.
- Two linked disacharide pentapeptide murein units (uncrosslinked, middle of chain) → D-Alanyl-D-alanine + Two disacharide linked murein units, pentapeptide corsslinked tripeptide (A2pm->A2pm) (middle of chain) in the extracellular space. Murein crosslinking transpeptidase 1B:(A2pm->A2pm) (periplasm), encoded by WP_051353136.1.
- H2O + Two linked disacharide pentapeptide murein units (uncrosslinked, middle of chain) → D-Alanine + Two linked disacharide pentapeptide and tetrapeptide murein units (uncrosslinked, middle of chain) in the extracellular space. Murein D,D-carboxypeptidase (murein5p5p) (periplasm) (EC 3.4.16.4), encoded by WP_028783104.1 or WP_037985955.1.
- H2O + Two linked disacharide pentapeptide and tetrapeptide murein units (uncrosslinked, middle of chain) → D-Alanine + Two linked disacharide tetrapeptide murein units (uncrosslinked, middle of chain) in the extracellular space. Murein D,D-carboxypeptidase (murein5p4p) (periplasm) (EC 3.4.16.4), encoded by WP_028783104.1 or WP_037985955.1.
- Ethanolamine → Acetaldehyde + Ammonium in the cytosol. Ethanolamine ammonia-lyase (EC 4.3.1.7), encoded by WP_028783837.1 and WP_028783838.1.
- ATP [cytosol] + Coenzyme A [cytosol] + Decanoate (n-C10:0) [periplasm] + H+ [periplasm] → AMP [cytosol] + Decanoyl-CoA (n-C10:0CoA) [cytosol] + H+ [cytosol] + Diphosphate [cytosol]. Fatty-acid-CoA ligase (decanoate transport via vectoral Co-A coupling), encoded by WP_028782908.1 or WP_028785118.1.
- ATP [cytosol] + Coenzyme A [cytosol] + Dodecanoate (n-C12:0) [periplasm] + H+ [periplasm] → AMP [cytosol] + Dodecanoyl-CoA (n-C12:0CoA) [cytosol] + H+ [cytosol] + Diphosphate [cytosol]. Fatty-acid-CoA ligase (dodecanoate transport via vectoral Co-A coupling), encoded by WP_028782908.1 or WP_028785118.1.
- Dodecanoyl-CoA (n-C12:0CoA) + H2O → Coenzyme A + Dodecanoate (n-C12:0) + H+ in the cytosol. Fatty-acid-CoA thioesterase (dodecanoate) (EC 3.1.2.2), no gene assigned.
- ATP [cytosol] + Coenzyme A [cytosol] + H+ [periplasm] + Tetradecanoate (n-C14:0) [periplasm] → AMP [cytosol] + H+ [cytosol] + Diphosphate [cytosol] + Tetradecanoyl-CoA (n-C14:0CoA) [cytosol]. Fatty-acid-CoA ligase (tetradecanoate transport via vectoral Co-A coupling), encoded by WP_028782908.1 or WP_028785118.1.
- H2O + Tetradecanoyl-CoA (n-C14:0CoA) → Coenzyme A + H+ + Tetradecanoate (n-C14:0) in the cytosol. Fatty-acid-CoA thioesterase (tetradecanoate) (EC 3.1.2.2), encoded by WP_028784217.1.
- Acyl carrier protein + ATP + Tetradecanoate (n-C14:0) → AMP + Myristoyl-ACP (n-C14:0ACP) + Diphosphate in the cytosol. Acyl-[acyl-carrier-protein] synthetase (n-C14:0) (EC 6.2.1.20), encoded by WP_037985637.1.
- ATP [cytosol] + Coenzyme A [cytosol] + H+ [periplasm] + Tetradecenoate (n-C14:1) [periplasm] → AMP [cytosol] + H+ [cytosol] + Diphosphate [cytosol] + Tetradecenoyl-CoA (n-C14:1CoA) [cytosol]. Fatty-acid-CoA ligase (tetradecenoate transport via vectoral Co-A coupling), encoded by WP_028782908.1 or WP_028785118.1.
- H2O + Tetradecenoyl-CoA (n-C14:1CoA) → Coenzyme A + H+ + Tetradecenoate (n-C14:1) in the cytosol. Fatty-acid-CoA thioesterase (tetradecenoate), no gene assigned.
- ATP [cytosol] + Coenzyme A [cytosol] + H+ [periplasm] + Hexadecanoate (n-C16:0) [periplasm] → AMP [cytosol] + H+ [cytosol] + Palmitoyl-CoA (n-C16:0CoA) [cytosol] + Diphosphate [cytosol]. Fatty-acid-CoA ligase (hexadecanoate transport via vectoral Co-A coupling), encoded by WP_028782908.1 or WP_028785118.1.
- H2O + Palmitoyl-CoA (n-C16:0CoA) → Coenzyme A + H+ + Hexadecanoate (n-C16:0) in the cytosol. Fatty-acid-CoA thioesterase (hexadecanoate) (EC 3.1.2.22), encoded by WP_028784217.1.
- Acyl carrier protein + ATP + Hexadecanoate (n-C16:0) → AMP + Palmitoyl-ACP (n-C16:0ACP) + Diphosphate in the cytosol. Acyl-[acyl-carrier-protein] synthetase  (n-C16:0) (EC 6.2.1.20), encoded by WP_037985637.1.
- ATP [cytosol] + Coenzyme A [cytosol] + H+ [periplasm] + Hexadecenoate (n-C16:1) [periplasm] → AMP [cytosol] + H+ [cytosol] + Hexadecenoyl-CoA (n-C16:1CoA) [cytosol] + Diphosphate [cytosol]. Fatty-acid-CoA ligase (hexadecenoate transport via vectoral Co-A coupling), encoded by WP_028782908.1 or WP_028785118.1.
- H2O + Hexadecenoyl-CoA (n-C16:1CoA) → Coenzyme A + H+ + Hexadecenoate (n-C16:1) in the cytosol. Fatty-acid-CoA thioesterase (hexadecenoate), encoded by WP_028784217.1.
- Acyl carrier protein + ATP + Hexadecenoate (n-C16:1) → AMP + Cis-hexadec-9-enoyl-[acyl-carrier protein] (n-C16:1) + Diphosphate in the cytosol. Acyl-[acyl-carrier-protein] synthetase  (n-C16:1), encoded by WP_037985637.1.
- ATP [cytosol] + Coenzyme A [cytosol] + H+ [periplasm] + Octadecanoate (n-C18:0) [periplasm] → AMP [cytosol] + H+ [cytosol] + Diphosphate [cytosol] + Stearoyl-CoA (n-C18:0CoA) [cytosol]. Fatty-acid-CoA ligase (octadecanoate transport via vectoral Co-A coupling), encoded by WP_028782908.1 or WP_028785118.1.
- ATP [cytosol] + Coenzyme A [cytosol] + H+ [periplasm] + Octadecenoate (n-C18:1) [periplasm] → AMP [cytosol] + H+ [cytosol] + Octadecenoyl-CoA (n-C18:1CoA) [cytosol] + Diphosphate [cytosol]. Fatty-acid-CoA ligase (octadecenoate transport via vectoral Co-A coupling), encoded by WP_028782908.1 or WP_028785118.1.
- ATP [cytosol] + Coenzyme A [cytosol] + H+ [periplasm] + Hexanoate (n-C6:0) [periplasm] → AMP [cytosol] + H+ [cytosol] + Hexanoyl-CoA (n-C6:0CoA) [cytosol] + Diphosphate [cytosol]. Fatty-acid-CoA ligase (hexanoate transport via vectoral Co-A coupling), encoded by WP_028782908.1 or WP_028785118.1.
- ATP [cytosol] + Coenzyme A [cytosol] + H+ [periplasm] + Octanoate (n-C8:0) [periplasm] → AMP [cytosol] + H+ [cytosol] + Octanoyl-CoA (n-C8:0CoA) [cytosol] + Diphosphate [cytosol]. Fatty-acid-CoA ligase (octanoate transport via vectoral Co-A coupling), encoded by WP_028782908.1 or WP_028785118.1.
- Acetyl-CoA + D-Glucosamine 1-phosphate → N-Acetyl-D-glucosamine 1-phosphate + Coenzyme A + H+ in the cytosol. Glucosamine-1-phosphate N-acetyltransferase (EC 2.3.1.157), encoded by WP_028781776.1.
- N-Acetyl-D-glucosamine 1-phosphate + H+ + UTP → Diphosphate + UDP-N-acetyl-D-glucosamine in the cytosol. UDP-N-acetylglucosamine diphosphorylase (EC 2.7.7.23), encoded by WP_028781776.1.
- Phosphoenolpyruvate + UDP-N-acetyl-D-glucosamine → Phosphate + UDP-N-acetyl-3-O-(1-carboxyvinyl)-D-glucosamine in the cytosol. UDP-N-acetylglucosamine 1-carboxyvinyltransferase (EC 2.5.1.7), encoded by WP_028784086.1 or WP_028784127.1.
- H+ + Nicotinamide adenine dinucleotide phosphate - reduced + UDP-N-acetyl-3-O-(1-carboxyvinyl)-D-glucosamine → Nicotinamide adenine dinucleotide phosphate + UDP-N-acetylmuramate in the cytosol. UDP-N-acetylenolpyruvoylglucosamine reductase (EC 1.3.1.98), encoded by WP_028783653.1.
- L-Alanine + ATP + UDP-N-acetylmuramate → ADP + H+ + Phosphate + UDP-N-acetylmuramoyl-L-alanine in the cytosol. UDP-N-acetylmuramoyl-L-alanine synthetase (EC 6.3.2.8), encoded by WP_028783487.1.
- ATP + D-Glutamate + UDP-N-acetylmuramoyl-L-alanine → ADP + H+ + Phosphate + UDP-N-acetylmuramoyl-L-alanyl-D-glutamate in the cytosol. UDP-N-acetylmuramoyl-L-alanyl-D-glutamate synthetase (EC 6.3.2.9), encoded by WP_084315631.1.
- Meso-2,6-Diaminoheptanedioate + ATP + UDP-N-acetylmuramoyl-L-alanyl-D-glutamate → ADP + H+ + Phosphate + UDP-N-acetylmuramoyl-L-alanyl-D-gamma-glutamyl-meso-2,6-diaminopimelate in the cytosol. UDP-N-acetylmuramoyl-L-alanyl-D-glutamyl-meso-2,6-diaminopimelate synthetase (EC 6.3.2.13), encoded by WP_028782684.1 or WP_084315679.1.
- CTP + D-Glucose 1-phosphate + H+ ⇌ Diphosphate + CDP-glucose in the cytosol. Alpha-D-glucose cytidylyltransferase (EC 2.7.7.33), no gene assigned.
- CDP-glucose → H2O + CDP-4-dehydro-6-deoxy-D-glucose in the cytosol. CDP glucose 4 6 dehydratase (EC 4.2.1.45), no gene assigned.
- H+ + Nicotinamide adenine dinucleotide - reduced + CDP-4-dehydro-6-deoxy-D-glucose → H2O + Nicotinamide adenine dinucleotide + CDP-4-dehydro-3-6-dideoxy-D-glucose in the cytosol. CDP 4 dehydro 6 deoxyglucose reductase, no gene assigned.
- H+ + Nicotinamide adenine dinucleotide - reduced + CDP-4-dehydro-3-6-dideoxy-D-glucose → Nicotinamide adenine dinucleotide + CDP-abequose in the cytosol. CDP abequose synthase, no gene assigned.
- CDP-abequose + Undecaprenyl diphosphate galactose-rhamnose-mannose → CDP + H+ + Undecaprenyl diphosphate galactose-rhamnose-mannose-abequose in the cytosol. Abequosyl transferase, no gene assigned.
- Acetyl-CoA + Undecaprenyl diphosphate galactose-rhamnose-mannose-abequose → Coenzyme A + Undecaprenyl diphosphate galactose-rhamnose-mannose-abequose-acetyl in the cytosol. O-antigen Acetyl-Transferase, no gene assigned.
- DTTP + D-Glucose 1-phosphate + H+ → DTDPglucose + Diphosphate in the cytosol. Glucose-1-phosphate thymidylyltransferase (EC 2.7.7.24), encoded by WP_028784967.1.
- DTDPglucose → DTDP-4-dehydro-6-deoxy-D-glucose + H2O in the cytosol. DTDPglucose 4,6-dehydratase (EC 4.2.1.46), encoded by WP_028784968.1 or WP_028784995.1.
- DTDP-4-dehydro-6-deoxy-D-glucose → DTDP-4-dehydro-6-deoxy-L-mannose in the cytosol. DTDP-4-dehydrorhamnose 3,5-epimerase (EC 5.1.3.13), no gene assigned.
- DTDP-4-dehydro-6-deoxy-L-mannose + H+ + Nicotinamide adenine dinucleotide phosphate - reduced → DTDP-L-rhamnose + Nicotinamide adenine dinucleotide phosphate in the cytosol. DTDP-4-dehydrorhamnose reductase (EC 1.1.1.133), no gene assigned.
- DTDP-L-rhamnose + Undecaprenyl diphosphate galactose → DTDP + H+ + Undecaprenyl diphosphate galactose-rhamnose in the cytosol. Rhamnosyl transferase, no gene assigned.
- GDP-D-mannose + Undecaprenyl diphosphate galactose-rhamnose → GDP + H+ + Undecaprenyl diphosphate galactose-rhamnose-mannose in the cytosol. Mannosyl transferase, no gene assigned.
- D-Glucose 1-phosphate + H+ + UTP → Diphosphate + UDPglucose in the cytosol. UTP-glucose-1-phosphate uridylyltransferase (irreversible) (EC 2.7.7.9), encoded by WP_028783752.1 or WP_028784010.1.
- H2O + 2 Nicotinamide adenine dinucleotide + UDPglucose → 3 H+ + 2 Nicotinamide adenine dinucleotide - reduced + UDP-D-glucuronate in the cytosol. UDPglucose 6-dehydrogenase (EC 1.1.1.22), encoded by WP_028784750.1.
- D-Fructose 6-phosphate + L-Glutamine → D-Glucosamine 6-phosphate + L-Glutamate in the cytosol. Glutamine-fructose-6-phosphate transaminase (EC 2.6.1.16), encoded by WP_028785033.1 or WP_037986266.1.
- D-Glucosamine 1-phosphate ⇌ D-Glucosamine 6-phosphate in the cytosol. Phosphoglucosamine mutase (EC 5.4.2.10), encoded by WP_028785032.1.
- D-Glutamate ⇌ L-Glutamate in the cytosol. Glutamate racemase (EC 5.1.1.3), encoded by WP_028783380.1.
- GDP + H+ + D-Mannose 1-phosphate → GDP-D-mannose + Phosphate in the cytosol. Mannose-1-phosphate guanylyltransferase (GDP) (EC 2.7.7.22), encoded by WP_028782069.1 or WP_028784002.1.
- H2O + Two linked disacharide pentapeptide and tripeptide murein units (uncrosslinked, middle of chain) → D-Alanine + Two linked disacharide tetrapeptide and tripeptide murein units (uncrosslinked, middle of chain) in the extracellular space. Murein D,D-carboxypeptidase (murein5p3p) (periplasm) (EC 3.4.16.4), encoded by WP_028783104.1 or WP_037985955.1.
- H2O + 1D-myo-Inositol 1-phosphate → Myo-Inositol + Phosphate in the cytosol. Myo-inositol 1-phosphatase (EC 3.1.3.25), encoded by WP_028782634.1.
- H2O + Undecaprenyl diphosphate → H+ + Phosphate + Undecaprenyl phosphate in the cytosol. Undecaprenyl-diphosphatase, encoded by WP_028782040.1.
- 2 H+ + Undecaprenyl phosphate + UDPgalactose → UMP + Undecaprenyl diphosphate galactose in the cytosol. Undecaprenol-phosphate galactosephosphotransferase, no gene assigned.
- Acyl carrier protein + ATP + Octadecenoate (n-C18:1) → AMP + Cis-octadec-11-enoyl-[acyl-carrier protein] (n-C18:1) + Diphosphate in the cytosol. Acyl-[acyl-carrier-protein] synthetase  (n-C18:1), encoded by WP_037985637.1.
- Acyl carrier protein + ATP + Octadecanoate (n-C18:0) → AMP + Octadecanoyl-ACP (n-C18:0ACP) + Diphosphate in the cytosol. Acyl-[acyl-carrier-protein] synthetase  (n-C18:0) (EC 6.2.1.20), encoded by WP_037985637.1.
- Acyl carrier protein + ATP + Decanoate (n-C10:0) → AMP + Decanoyl-ACP (n-C10:0ACP) + Diphosphate in the cytosol. Acyl-[acyl-carrier-protein] synthetase  (n-C10:0) (EC 6.2.1.20), encoded by WP_037985637.1.
- Decanoyl-ACP (n-C10:0ACP) + H2O → Acyl carrier protein + Decanoate (n-C10:0) + H+ in the cytosol. Fatty-acyl-ACP hydrolase (EC 3.1.2.21), no gene assigned.

Genes: WP_037985637.1, WP_028783061.1, WP_028783837.1, WP_028783838.1, WP_028784217.1, WP_028782908.1, WP_028785118.1, WP_028781776.1, WP_028784967.1, WP_028783752.1, WP_028784010.1, WP_028785033.1, WP_037986266.1, WP_028783380.1, WP_028782069.1, WP_028784002.1, WP_051353136.1, WP_028783104.1, WP_037985955.1, WP_028782634.1, WP_028782686.1, WP_028785032.1, WP_028784968.1, WP_028784995.1, WP_028782684.1, WP_084315679.1, WP_037985663.1, WP_028784086.1, WP_028784127.1, WP_028781866.1, WP_084315631.1, WP_028783487.1, WP_028783653.1, WP_028782040.1, WP_028784750.1, WP_028782685.1

Subsystem: Cell Envelope Biosynthesis